Pathway: beta-Alanine metabolism - Oligella urethralis
KEGG pathway our00410
Organism: Oligella urethralis (Prokaryotes > Bacteria > Betaproteobacteria > Oligella)
Derived from the reference map by orthology, which does not show that the pathway is active here.
Class: Metabolism > Metabolism of other amino acids

[Reactions]
Propenoyl-CoA <=> 3-Hydroxypropionyl-CoA. 3-Hydroxypropionyl-CoA <=> Propenoyl-CoA + H2O (R03045, EC 4.2.1.17). Catalysed by 3-hydroxyacyl-CoA dehydrogenase / enoyl-CoA hydratase / 3-hydroxybutyryl-CoA epimerase / enoyl-CoA isomerase: CEQ07_00290.
3-Oxopropanoate => Acetyl-CoA. 3-Oxopropanoate + CoA + NAD+ <=> Acetyl-CoA + CO2 + NADH + H+ (R00705, EC 1.2.1.18, 1.2.1.27). Catalysed by malonate-semialdehyde dehydrogenase (acetylating) / methylmalonate-semialdehyde dehydrogenase: mmsA (CEQ07_02940).
3-Oxopropanoate => Acetyl-CoA. 3-Oxopropanoate + CoA + NADP+ <=> Acetyl-CoA + CO2 + NADPH + H+ (R00706, EC 1.2.1.18). Catalysed by malonate-semialdehyde dehydrogenase (acetylating) / methylmalonate-semialdehyde dehydrogenase: mmsA.
beta-Alanine <=> 3-Oxopropanoate. beta-Alanine + 2-Oxoglutarate <=> 3-Oxopropanoate + L-Glutamate (R00908, EC 2.6.1.19, 2.6.1.55). Catalysed by 4-aminobutyrate aminotransferase / (S)-3-amino-2-methylpropionate transaminase / 5-aminovalerate transaminase: gabT (CEQ07_01280); taurine---2-oxoglutarate transaminase: CEQ07_00370.
beta-Alanine => Pantothenate. ATP + (R)-Pantoate + beta-Alanine <=> AMP + Diphosphate + Pantothenate (R02473, EC 6.3.2.1). Catalysed by pantoate--beta-alanine ligase: CEQ07_01790.
L-Aspartate => beta-Alanine. L-Aspartate <=> beta-Alanine + CO2 (R00489, EC 4.1.1.11). Catalysed by aspartate 1-decarboxylase: CEQ07_02185.
